A KEGG organism pathway
Organism: Pectobacterium cacticida (Prokaryotes > Bacteria > Enterobacteria > Pectobacterium)
Projected from a reference pathway through KEGG orthologs, so not all of it need apply to this organism.

[Reactions]
  L-Aspartate => L-Asparagine. ATP + L-Aspartate + Ammonia <=> AMP + Diphosphate + L-Asparagine (R00483, EC 6.3.1.1). Catalysed by aspartate--ammonia ligase: asnA (OI450_18375).
  L-Asparagine => L-Aspartate. L-Asparagine + H2O <=> L-Aspartate + Ammonia (R00485, EC 3.5.1.1). Catalysed by L-asparaginase / beta-aspartyl-peptidase: OI450_17170.
  Dhurrin => (S)-4-Hydroxymandelonitrile. Dhurrin + H2O <=> (S)-4-Hydroxymandelonitrile + beta-D-Glucose (R10035, EC 3.2.1.21). Catalysed by beta-glucosidase: bglX (OI450_06840).
  Glycine <=> L-Serine. 5,10-Methylenetetrahydrofolate + Glycine + H2O <=> Tetrahydrofolate + L-Serine (R00945, EC 2.1.2.1). Catalysed by glycine hydroxymethyltransferase: OI450_13120.
  Prunasin => Mandelonitrile. Prunasin + H2O <=> Mandelonitrile + D-Glucose (R02558, EC 3.2.1.21). Catalysed by beta-glucosidase: bglX.
  Amygdalin => Prunasin. Prunasin + D-Glucose <=> Amygdalin + H2O (R02985, EC 3.2.1.21). Catalysed by beta-glucosidase: bglX.
  Lotaustralin => (2R)-2-Hydroxy-2-methylbutanenitrile. Lotaustralin + H2O <=> (2R)-2-Hydroxy-2-methylbutanenitrile + beta-D-Glucose (R10039, EC 3.2.1.21). Catalysed by beta-glucosidase: bglX.
  Linamarin => Acetone cyanohydrin. Linamarin + H2O <=> Acetone cyanohydrin + beta-D-Glucose (R10040, EC 3.2.1.21). Catalysed by beta-glucosidase: bglX.

Name of this pathway: Cyanoamino acid metabolism - Pectobacterium cacticida
KEGG pathway pcac00460
Class: Metabolism > Metabolism of other amino acids
